Organism: Mongoliitalea lutea. Proteins placed by automatic annotation (unreviewed entries).

Sub-pathway: dimethylallyl diphosphate from (2E)-4-hydroxy-3-methylbutenyl diphosphate
Step 1 of 1: 4-hydroxy-3-methylbut-2-enyl diphosphate reductase (EC 1.17.7.4). Genes: ispH (GCM10008106_30910, A0A8J3G6N6)
  isopentenyl diphosphate + 2 oxidized [2Fe-2S]-[ferredoxin] + H2O = (2E)-4-hydroxy-3-methylbut-2-enyl diphosphate + 2 reduced [2Fe-2S]-[ferredoxin] + 2 H(+) [RHEA:24488]
  dimethylallyl diphosphate + 2 oxidized [2Fe-2S]-[ferredoxin] + H2O = (2E)-4-hydroxy-3-methylbut-2-enyl diphosphate + 2 reduced [2Fe-2S]-[ferredoxin] + 2 H(+) [RHEA:24825]
Step 1 of 1: 4-hydroxy-3-methylbut-2-enyl diphosphate reductase (EC 1.17.7.4). Genes: ispH (GCM10008106_30030, A0A8J3G6C8)
  dimethylallyl diphosphate + 2 oxidized [2Fe-2S]-[ferredoxin] + H2O = (2E)-4-hydroxy-3-methylbut-2-enyl diphosphate + 2 reduced [2Fe-2S]-[ferredoxin] + 2 H(+) [RHEA:24825]
  isopentenyl diphosphate + 2 oxidized [2Fe-2S]-[ferredoxin] + H2O = (2E)-4-hydroxy-3-methylbut-2-enyl diphosphate + 2 reduced [2Fe-2S]-[ferredoxin] + 2 H(+) [RHEA:24488]

Pathway: dimethylallyl diphosphate biosynthesis (isoprenoid biosynthesis) in Mongoliitalea lutea.
